# Cell cycle organisation > mitosis and meiosis > metaphase to anaphase transition > Anaphase-Promoting Complex/Cyclosome (APC/C)-dependent ubiquitination > APC/C E3 ubiquitin protein ligase complex > platform subcomplex > component APC4

Organism: Amborella trichopoda
Source: MapMan bin assignment (PLAZA 5.0)

Genes assigned to this bin (1):
- ATR0580G317

Identifier: 13.3.3.1.1.1.2
Parent bin: Cell cycle organisation > mitosis and meiosis > metaphase to anaphase transition > Anaphase-Promoting Complex/Cyclosome (APC/C)-dependent ubiquitination > APC/C E3 ubiquitin protein ligase complex > platform subcomplex
